# ABC transporters - Solitalea lacus
KEGG pathway slas02010
Organism: Solitalea lacus (Prokaryotes > Bacteria > Bacteroidota > Solitalea)
Derived from the reference map by orthology, which does not show that the pathway is active here.
Class: Environmental Information Processing > Membrane transport

The ATP-binding cassette (ABC) transporters form one of the largest known protein families, and are widespread in bacteria, archaea, and eukaryotes. They couple ATP hydrolysis to active transport of a wide variety of substrates such as ions, sugars, lipids, sterols, peptides, proteins, and drugs. The structure of a prokaryotic ABC transporter usually consists of three components; typically two integral membrane proteins each having six transmembrane segments, two peripheral proteins that bind and hydrolyze ATP, and a periplasmic (or lipoprotein) substrate-binding protein. Many of the genes for the three components form operons as in fact observed in many bacterial and archaeal genomes. On the other hand, in a typical eukaryotic ABC transporter, the membrane spanning protein and the ATP-binding protein are fused, forming a multi-domain protein with the membrane-spanning domain (MSD) and the nucleotide-binding domain (NBD).

## Interactions and regulation (reference wiring, genes placed by orthology)
- Orthophosphate is linked to the complex of pstB + pstA + pstC + L2B55_17290 [pstS] (relation type not given).
- Molybdate is linked to L2B55_13865 [modF] (relation type not given).
- Lipoprotein is linked to the complex of L2B55_11465 [lolD] + L2B55_03025 [lolC_E_F]/L2B55_13320 [lolC_E_F] (relation type not given).
- Lipopolysaccharide is linked to the complex of lptB/L2B55_10790 [lptB] + L2B55_12700 [lptG] + L2B55_04885 [lptF] (relation type not given).
- Heme is linked to the complex of L2B55_09225 [ccmB] + L2B55_09230 [ccmC] (relation type not given).
- L-Valine/L-Leucine/L-Isoleucine is linked to L2B55_14690 [livK] (relation type not given).
- Phospholipid is linked to the complex of L2B55_14315 [mlaF]/L2B55_15455 [mlaF] + L2B55_14310 [mlaE]/L2B55_15450 [mlaE] + L2B55_10465 [mlaD]/L2B55_14320 [mlaD] (relation type not given).

## Genes
- L2B55_13865: ATP-binding cassette domain-containing protein [K05776]
- L2B55_10465: MlaD family protein [K02067]
- L2B55_14320: MlaD family protein [K02067]
- L2B55_14310: ABC transporter permease [K02066]
- L2B55_15450: ABC transporter permease [K02066]
- L2B55_14315: ATP-binding cassette domain-containing protein [K02065]
- L2B55_15455: ATP-binding cassette domain-containing protein [K02065]
- L2B55_17290: PstS family phosphate ABC transporter substrate-binding protein [K02040]
- pstC (L2B55_17285): phosphate ABC transporter permease subunit PstC [K02037]
- pstA (L2B55_17280): phosphate ABC transporter permease PstA [K02038]
- pstB (L2B55_17275): phosphate ABC transporter ATP-binding protein PstB [K02036; EC 7.3.2.1]
- L2B55_14690: ABC transporter substrate-binding protein [K01999]
- L2B55_03025: FtsX-like permease family protein [K09808]
- L2B55_13320: ABC transporter permease [K09808]
- L2B55_11465: ABC transporter ATP-binding protein [K09810; EC 7.6.2.-]
- L2B55_09230: cytochrome c biogenesis protein [K02195]
- L2B55_09225: heme exporter protein CcmB [K02194]
- L2B55_04885: LptF/LptG family permease [K07091]
- L2B55_12700: LptF/LptG family permease [K11720]
- lptB (L2B55_04105): LPS export ABC transporter ATP-binding protein [K06861; EC 7.5.2.5]
- L2B55_10790: ATP-binding cassette domain-containing protein [K06861; EC 7.5.2.5]
- L2B55_02080: ABC transporter permease [K19341]
- L2B55_07065: ABC transporter permease [K19341]
- L2B55_02085: ABC transporter ATP-binding protein [K19340]
- L2B55_07070: ABC transporter ATP-binding protein [K19340]
- L2B55_16070: permease-like cell division protein FtsX [K09811]
- L2B55_09325: ATP-binding cassette domain-containing protein [K09812]
- L2B55_18735: ABC transporter ATP-binding protein/permease [K11085; EC 7.5.2.6]
- L2B55_12950: ABC transporter ATP-binding protein/permease [K18889]
- L2B55_05540: ABC transporter ATP-binding protein/permease [K18890]
